Multi-process regulation > phosphatidylinositol and inositol phosphate system > biosynthesis > phosphatidylinositol kinase activities > phosphatidylinositol 3-kinase (VPS34)
Phyllostachys edulis, MapMan bin assignment (PLAZA 5.0)

Identifier: 27.5.1.4.1
Parent bin: Multi-process regulation > phosphatidylinositol and inositol phosphate system > biosynthesis > phosphatidylinositol kinase activities

Genes assigned to this bin (2):
- PH02Gene28231
- PH02Gene25724
